A KEGG organism pathway
Organism: Streptomyces mirabilis (Prokaryotes > Bacteria > Actinomycetota > Streptomyces)
The steps and any description are KEGG's general ones. This genome's genes are matched to them by orthology.
Only part of this genome's gene assignments is listed here.

## Genes
* dnaK (SMIR_03370): molecular chaperone DnaK [K04043]
* dnaK (SMIR_17155): molecular chaperone DnaK [K04043]
* groL (SMIR_14230): chaperonin GroEL [K04077; EC 5.6.1.7]
* groL (SMIR_20610): chaperonin GroEL [K04077; EC 5.6.1.7]
* SMIR_09625: molecular chaperone HtpG [K04079]
* SMIR_42880: tRNA-Met [K14230]

The pathway described above: Integrated stress response (ISR) signaling pathway - Streptomyces mirabilis
KEGG pathway smib04156
Class: Cellular Processes > Cell growth and death
